Glutamine biosynthesis in Parasphaerochaeta coccoides DSM 17374

Genome GCF_000208385.1 (Spirochaetota); 5 of 6 orthologous groups present.

- GdhA, Glutamate dehydrogenase (COG0334; EC 1.4.1.2;EC 1.4.1.4): SPICO_RS01875 (WP_013739000.1, 453 aa), SPICO_RS09010 (WP_013740359.1, 444 aa)
  L-glutamate + NAD(+) + H2O = 2-oxoglutarate + NH4(+) + NADH + H(+); L-glutamate + NADP(+) + H2O = 2-oxoglutarate + NH4(+) + NADPH + H(+)
- GltB1, Glutamate synthase domain 1 (COG0067; EC 1.4.1.13): SPICO_RS02900 (WP_013739197.1, 1528 aa)
  2 L-glutamate + NADP(+) = L-glutamine + 2-oxoglutarate + NADPH + H(+)
- GltB2, Glutamate synthase domain 2 (COG0069; EC 1.4.1.13): SPICO_RS02900 (WP_013739197.1, 1528 aa)
  2 L-glutamate + NADP(+) = L-glutamine + 2-oxoglutarate + NADPH + H(+)
- GltB3, Glutamate synthase domain 3 (COG0070; EC 1.4.1.13): SPICO_RS02900 (WP_013739197.1, 1528 aa)
  2 L-glutamate + NADP(+) = L-glutamine + 2-oxoglutarate + NADPH + H(+)
- GltD, NADPH-dependent glutamate synthase small chain (COG0493; EC 1.4.1.13): SPICO_RS01765 (WP_013738981.1, 615 aa), SPICO_RS01860 (WP_013738997.1, 434 aa), SPICO_RS02895 (WP_013739196.1, 487 aa), SPICO_RS05735 (WP_013739733.1, 495 aa)
  2 L-glutamate + NADP(+) = L-glutamine + 2-oxoglutarate + NADPH + H(+)
Not found in this genome: GlnA (COG0174)
